S-adenosylmethioninamine biosynthesis in Paenibacillus kribbensis

Class: Amine and polyamine biosynthesis. Proteins placed by automatic annotation (unreviewed entries).

Sub-pathway: S-adenosylmethioninamine from S-adenosyl-L-methionine
Step 1 of 1: adenosylmethionine decarboxylase (EC 4.1.1.50). Genes: speD (B4V02_18200, A0A222WRY0), speH (B4V02_05915, A0A222WTF0)
  S-adenosyl-L-methionine + H(+) = S-adenosyl 3-(methylsulfanyl)propylamine + CO2 [RHEA:15981]
